# beta-Lactam resistance - Pseudoxanthomonas daejeonensis
KEGG pathway pdd01501
Organism: Pseudoxanthomonas daejeonensis (Prokaryotes > Bacteria > other Gammaproteobacteria > Pseudoxanthomonas)
Projected from a reference pathway through KEGG orthologs, so not all of it need apply to this organism.
Only part of this genome's gene assignments is listed here.
Class: Human Diseases > Drug resistance: antimicrobial

The beta-lactam antibiotics are the most widely used group of antibiotics, which exert their effect by interfering with the structural crosslinking of peptidoglycans in bacterial cell walls. Over the past decades, a rapid increase in the number of beta-lactam-resistant clinical isolates is observed. Bacterial resistance to beta-lactam antibiotics can be achieved by any of the following strategies: producing inactivating enzymes called beta-lactamases, altering the beta-lactam targets of penicillin-binding proteins (PBPs), reducing transport of beta-lactams into the periplasmic space via changes in porins, and using the mechanisms for exclusion of beta-lactams by way of efflux pumps. Resistance may result from intrinsic properties of organisms, through gene mutations, and through plasmid- and transposon-specified genes.

## Interactions and regulation (reference wiring, genes placed by orthology)
Key: -> activation, -| inhibition, => induced expression, =| repressed expression, --- binding, -+- dissociation, ..> indirect effect, -/- lost interaction, ... state change.
nagZ -| MNQ95_05495 [blaI] (indirect effect)
MNQ95_03375 [ampC] -| beta-Lactam antibiotics
beta-Lactam antibiotics -| MNQ95_03035 [mrcA]; mrdA; MNQ95_10090 [ftsI]
beta-Lactam antibiotics -> MNQ95_14125 [blaR1]
MNQ95_14125 [blaR1] -| MNQ95_05495 [blaI]
bla -| beta-Lactam antibiotics

## Genes
nagZ (MNQ95_15395): beta-N-acetylhexosaminidase [K01207; EC 3.2.1.52]
MNQ95_03375: beta-lactamase family protein [K01467; EC 3.5.2.6]
MNQ95_05495: BlaI/MecI/CopY family transcriptional regulator [K02171]
MNQ95_14125: M48 family metalloprotease [K02172]
MNQ95_10090: penicillin-binding protein 2 [K03587; EC 3.4.16.4]
MNQ95_03035: penicillin-binding protein 1A [K05366; EC 2.4.99.28, 3.4.16.4]
mrdA (MNQ95_05015): penicillin-binding protein 2 [K05515; EC 3.4.16.4]
bla (MNQ95_13065): subclass B3 metallo-beta-lactamase [K17837; EC 3.5.2.6]
